RNA polymerase - Borrelia afzelii (FLI)
KEGG pathway baf03020
Organism: Borrelia afzelii (FLI) (Prokaryotes > Bacteria > Spirochaetota > Borreliella)
Derived from the reference map by orthology, which does not show that the pathway is active here.
Class: Genetic Information Processing > Transcription

[Genes]
  rpoB (BAPKO_0404): DNA-directed RNA polymerase [K03043; EC 2.7.7.6]
  rpoC (BAPKO_0403): DNA-directed RNA polymerase [K03046; EC 2.7.7.6]
  rpoA (BAPKO_0530): DNA-directed RNA polymerase [K03040; EC 2.7.7.6]
